Coenzyme metabolism > thiamine pyrophosphate biosynthesis > hydroxymethylpyrimidine diphosphate biosynthesis
Sequoiadendron giganteum, MapMan bin assignment (PLAZA 5.0)

Identifier: 7.2.1
Parent bin: Coenzyme metabolism > thiamine pyrophosphate biosynthesis
Child terms with annotated genes: Coenzyme metabolism > thiamine pyrophosphate biosynthesis > hydroxymethylpyrimidine diphosphate biosynthesis > bifunctional hydroxymethylpyrimidine kinase and thiamine-phosphate diphosphorylase (Th1) (1); Coenzyme metabolism > thiamine pyrophosphate biosynthesis > hydroxymethylpyrimidine diphosphate biosynthesis > thiamine monophosphate phosphatase (Th2) (1)

Coenzyme metabolism > thiamine pyrophosphate biosynthesis > hydroxymethylpyrimidine diphosphate biosynthesis > bifunctional hydroxymethylpyrimidine kinase and thiamine-phosphate diphosphorylase (Th1) (1):
SEGI_00443

Coenzyme metabolism > thiamine pyrophosphate biosynthesis > hydroxymethylpyrimidine diphosphate biosynthesis > thiamine monophosphate phosphatase (Th2) (1):
SEGI_16383
